Organism: Homo sapiens
Evidence: text mining, prediction, high-throughput screens or automatic expansion of pathway diagrams; not curated as such by hand

Text-mined or predicted regulation:
- Transcription factors without a cited paper, each regulates transcription of [this gene product]: FOXA1, HNF4A [PAZAR, DoRothEA confidence D]

Target: RAB43
Identifier: Q86YS6
Protein name: Ras-related protein Rab-43